Proline biosynthesis in Herbiconiux SALV-R1

Genome GCF_013113715.1 (Actinomycetota); 3 of 4 orthologous groups present.

- ProB, Glutamate 5-kinase (COG0263; EC 2.7.2.11): HL652_RS06405 (WP_171704555.1, 277 aa)
  L-glutamate + ATP = L-glutamyl 5-phosphate + ADP
- ProA, Gamma-glutamyl phosphate reductase (COG0014; EC 1.2.1.41): HL652_RS06410 (WP_171704556.1, 444 aa)
  L-glutamate 5-semialdehyde + phosphate + NADP(+) = L-glutamyl 5-phosphate + NADPH + H(+)
- ProC, Pyrroline-5-carboxylate reductase (COG0345; EC 1.5.1.2): HL652_RS00060 (WP_171707087.1, 263 aa)
  (1) L-proline + NAD(+) = (S)-1-pyrroline-5-carboxylate + NADH + 2 H(+). (2) L-proline + NADP(+) = (S)-1-pyrroline-5-carboxylate + NADPH + 2 H(+)
Not found in this genome: OCDMu (COG2423)
